Organism: Lacrimispora xylanisolvens. Proteins placed by automatic annotation (unreviewed entries).

Member: fructose-bisphosphatase (EC 3.1.3.11). Genes: fbp (BXY41_110173, A0A2S6HPH5)
  beta-D-fructose 1,6-bisphosphate + H2O = beta-D-fructose 6-phosphate + phosphate [RHEA:11064]
Member: glucose-6-phosphate isomerase (EC 5.3.1.9). Genes: pgi (BXY41_11951, A0A2S6HER2)
  alpha-D-glucose 6-phosphate = beta-D-fructose 6-phosphate [RHEA:11816]
Member: triose-phosphate isomerase (EC 5.3.1.1). Genes: BXY41_1226 (A0A2S6HB77), tpiA (BXY41_104462, A0A2S6HUZ6)
  D-glyceraldehyde 3-phosphate = dihydroxyacetone phosphate [RHEA:18585]
Member: phosphoenolpyruvate carboxykinase (ATP) (EC 4.1.1.49). Genes: BXY41_107202 (A0A2S6HRM3)
  oxaloacetate + ATP = phosphoenolpyruvate + ADP + CO2 [RHEA:18617]
Member: L-serine ammonia-lyase (EC 4.3.1.17). Genes: BXY41_108117 (A0A2S6HQT7), BXY41_104467 (A0A2S6HV73)
  L-serine = pyruvate + NH4(+) [RHEA:19169]

Pathway: gluconeogenesis (carbohydrate biosynthesis) in Lacrimispora xylanisolvens.
